Organism: Lotus japonicus
Source: MapMan bin assignment (MapMan store resource 543)

Genes assigned to this bin (3):
- lotjagi1g1v0612100
- lotjagi2g1v0239800
- lotjagi2g1v0281600

MapMan bin: DNA damage response > DNA damage sensing and signalling > DNA damage response effector (SOG1)
Identifier: 14.1.3
Parent bin: DNA damage response > DNA damage sensing and signalling
